Path2Models BMID000000141329: Steroid biosynthesis
Organism: Nectria haematococca (strain 77-13-4 / ATCC MYA-4622 / FGSC 9596 / MPVI)
30 reactions and 22 genes.
The model assigns no subsystems; reactions are grouped by the KEGG pathway of their KEGG reaction, so a group may be only a fragment of its pathway. Arrows are two-way because the pipeline did not curate directions.

1. R07486, EC 1.14.21.6, 1.3.3.-
   2 H(+) + 5-dehydroavenasterol <=> avenasterol  (intracellular)
   Genes: NECHADRAFT_43685 or NECHADRAFT_45966

2. delta8,24-Cholestadien-3beta-ol delta7-delta8-isomerase, EC 1.1.1.53, 5.3.3.1, 5.3.3.5
   5alpha-cholesta-7,24-dien-3beta-ol <=> zymosterol  (intracellular)
   Genes: NECHADRAFT_68940

3. S-Adenosyl-L-methionine:zymosterol C-methyltransferase, EC 2.1.1.41
   H(+) + fecosterol + S-adenosyl-L-homocysteine <=> S-adenosyl-L-methionine + zymosterol  (intracellular)
   Genes: NECHADRAFT_33136 or NECHADRAFT_59530

4. R07481, EC 2.1.1.41
   H(+) + S-adenosyl-L-homocysteine + 24-methylenecycloartanol <=> cycloartenol + S-adenosyl-L-methionine  (intracellular)
   Genes: NECHADRAFT_33136 or NECHADRAFT_59530

5. Cholesterol:NADP+ delta7-oxidoreductase, EC 1.3.1.21
   H(+) + NADPH + cholesta-5,7-dien-3beta-ol <=> cholesterol + NADP(+)  (intracellular)
   Genes: NECHADRAFT_93940

6. Cholesterol:NAD+ delta7-oxidoreductase, EC 1.3.1.21
   H(+) + NADH(2-) + cholesta-5,7-dien-3beta-ol <=> cholesterol + NAD(+)  (intracellular)
   Genes: NECHADRAFT_93940

7. cholesterol ester acylhydrolase, EC 3.1.1.13
   H2O + cholesterol ester <=> cholesterol + fatty acid anion  (intracellular)
   Genes: NECHADRAFT_48024

8. Acyl-CoA:cholesterol O-acyltransferase, EC 2.3.1.26
   cholesterol + acyl-CoA <=> CoA + cholesterol ester  (intracellular)
   Genes: NECHADRAFT_41716 or NECHADRAFT_85955

9. 5alpha-cholest-7-en-3beta-ol, NADH:oxygen 5-oxidoreductase, EC 1.14.21.6
   2 H2O + cholesta-5,7-dien-3beta-ol + NAD(+) <=> H(+) + NADH(2-) + dioxygen + 5alpha-cholest-7-en-3beta-ol  (intracellular)
   Genes: NECHADRAFT_43685 or NECHADRAFT_45966

10. 5alpha-cholest-7-en-3beta-ol, NADPH:oxygen 5-oxidoreductase, EC 1.14.21.6, 1.3.3.2
   2 H2O + NADP(+) + cholesta-5,7-dien-3beta-ol <=> H(+) + dioxygen + NADPH + 5alpha-cholest-7-en-3beta-ol  (intracellular)
   Genes: NECHADRAFT_43685 or NECHADRAFT_45966

11. 5alpha-Cholest-7-en-3beta-ol delta7-delta8-isomerase, EC 5.3.3.5
   5alpha-cholest-8-en-3beta-ol <=> 5alpha-cholest-7-en-3beta-ol  (intracellular)
   Genes: NECHADRAFT_68940

12. sterol,NADPH:oxygen oxidoreductase (14-methyl cleaving), EC 1.14.13.70
   4 H2O + formate + 3 NADP(+) + 4α-methyl-5α-ergosta-8,14,24(28)-trien-3β-ol <=> 2 H(+) + obtusifoliol + 3 dioxygen + 3 NADPH  (intracellular)
   Genes: NECHADRAFT_43488 or NECHADRAFT_57370

13. R07509, EC 1.14.13.72
   4 H2O + 4α-carboxy-4β-methyl-5α-cholesta-8,24-dien-3β-ol + 3 NADP(+) <=> 2 H(+) + 3 dioxygen + 3 NADPH + 14-demethyllanosterol  (intracellular)
   Genes: NECHADRAFT_66520

14. 4,4-dimethyl-5a-cholesta-8,24-dien-3b-ol:NADP+ D14-oxidoreductase, EC 1.3.1.70
   H(+) + 4,4-dimethyl-5alpha-cholesta-8,14,24-trien-3beta-ol + NADPH <=> NADP(+) + 14-demethyllanosterol  (intracellular)
   Genes: NECHADRAFT_100268 or NECHADRAFT_94706

15. ergosterol:NADP+ Delta24(24(1))-oxidoreductase, EC 1.3.1.71
   H(+) + ergosta-5,7,22,24(28)-tetraen-3beta-ol + NADPH <=> NADP(+) + ergosterol  (intracellular)
   Genes: NECHADRAFT_104411

16. R07506
   H(+) + ergosta-5,7,22,24(28)-tetraen-3beta-ol + NADPH <=> NADP(+) + ergosta-5,7,24(28)-trien-3beta-ol  (intracellular)
   Genes: NECHADRAFT_72313

17. 5alpha-cholest-7-en-3beta-ol, NAD(P)H:oxygen 5-oxidoreductase, EC 1.14.21.6
   H(+) + ergosta-5,7,24(28)-trien-3beta-ol + NADPH <=> NADP(+) + episterol  (intracellular)
   Genes: NECHADRAFT_43685 or NECHADRAFT_45966

18. R07497
   fecosterol <=> episterol  (intracellular)
   Genes: NECHADRAFT_71809

19. R07491, EC 1.14.21.6
   episterol <=> ergosta-5,7,24(28)-trien-3beta-ol  (intracellular)
   Genes: NECHADRAFT_43685 or NECHADRAFT_45966

20. R07492, EC 1.3.1.21
   ergosta-5,7,24(28)-trien-3beta-ol <=> 24-methylenecholesterol  (intracellular)
   Genes: NECHADRAFT_93940

21. R07483, EC 1.3.1.70
   H(+) + NADPH + 4α-methyl-5α-ergosta-8,14,24(28)-trien-3β-ol <=> NADP(+) + 4α-methyl-5α-ergosta-8,24-dien-3β-ol  (intracellular)
   Genes: NECHADRAFT_100268 or NECHADRAFT_94706

22. R07484, EC 5.3.3.5
   24-methylidenelophenol <=> 4α-methyl-5α-ergosta-8,24-dien-3β-ol  (intracellular)
   Genes: NECHADRAFT_68940

23. R07494, EC 1.1.1.170
   CO(2) + 3-dehydro-4-methylzymosterol + NADPH <=> 4α-carboxy-4β-methyl-5α-cholesta-8,24-dien-3β-ol + NADP(+)  (intracellular)
   Genes: NECHADRAFT_98704

24. Lanosterol,NADPH:oxygen oxidoreductase (14-methyl cleaving), EC 1.14.13.70
   2 H(+) + 3 dioxygen + lanosterol + 3 NADPH <=> 4,4-dimethyl-5alpha-cholesta-8,14,24-trien-3beta-ol + 4 H2O + formate + 3 NADP(+)  (intracellular)
   Genes: NECHADRAFT_43488 or NECHADRAFT_57370

25. 4alpha-methylzymosterol:NADP+ 3-oxidoreductase, EC 1.1.1.270
   H(+) + 3-dehydro-4-methylzymosterol + NADPH <=> 4alpha-methylzymosterol + NADP(+)  (intracellular)
   Genes: NECHADRAFT_91272

26. presqualene-diphosphate diphosphate-lyase (reducing, squalene-forming), EC 1.3.1.-, 1.3.1.96, 2.5.1.21
   H(+) + presqualene diphosphate + NADPH <=> diphosphate(3-) + squalene + NADP(+)  (intracellular)
   Genes: NECHADRAFT_75492

27. squalene,NADPH:oxygen oxidoreductase (2,3-epoxidizing), EC 1.14.13.132, 1.14.99.7
   H(+) + squalene + dioxygen + NADPH <=> (S)-2,3-epoxysqualene + H2O + NADP(+)  (intracellular)
   Genes: NECHADRAFT_34081

28. (S)-2,3-Epoxysqualene mutase (cyclizing, lanosterol-forming), EC 5.4.99.7
   (S)-2,3-epoxysqualene <=> lanosterol  (intracellular)
   Genes: NECHADRAFT_72055

29. farnesyl-diphosphate:farnesyl-diphosphate farnesyltransferase, EC 2.5.1.-, 2.5.1.103, 2.5.1.21, 2.5.1.96
   2 Farnesyl diphosphate <=> diphosphate(3-) + presqualene diphosphate  (intracellular)
   Genes: NECHADRAFT_75492

30. R07487, EC 1.3.1.21
   5-dehydroavenasterol <=> isofucosterol  (intracellular)
   Genes: NECHADRAFT_93940

Genes: NECHADRAFT_43685, NECHADRAFT_45966, NECHADRAFT_68940, NECHADRAFT_93940, NECHADRAFT_104411, NECHADRAFT_72313, NECHADRAFT_71809, NECHADRAFT_43488, NECHADRAFT_57370, NECHADRAFT_100268, NECHADRAFT_94706, NECHADRAFT_33136, NECHADRAFT_59530, NECHADRAFT_72055, NECHADRAFT_98704, NECHADRAFT_66520, NECHADRAFT_91272, NECHADRAFT_48024, NECHADRAFT_41716, NECHADRAFT_85955, NECHADRAFT_75492, NECHADRAFT_34081